mevalonate pathway I

Organism: Phyllostachys edulis
Source: MosobambooCyc enzyme list, placed on PMN pathways by enzyme name (computationally predicted pathway/genome database)

Reactions in order:
1. 2 acetyl-CoA <=> acetoacetyl-CoA + coenzyme A (EC 2.3.1.16, 2.3.1.9; ACETYL-COA-ACETYLTRANSFER-RXN)
   enzyme: acetyl-CoA acetyltransferase, encoded by PH02Gene13285, PH02Gene24433, PH02Gene48866, PH02Gene18739, PH02Gene19660
2. acetoacetyl-CoA + H2O + acetyl-CoA => H+ + coenzyme A + (S)-3-hydroxy-3-methylglutaryl-CoA (EC 2.3.3.10; HYDROXYMETHYLGLUTARYL-COA-SYNTHASE-RXN)
   enzyme: hydroxymethyl glutaryl-CoA synthase, encoded by PH02Gene21584, PH02Gene07204, PH02Gene17684, PH02Gene00923, PH02Gene16160, PH02Gene37687, PH02Gene17091
3. 2 H+ + 2 NADPH + (S)-3-hydroxy-3-methylglutaryl-CoA <=> 2 NADP+ + coenzyme A + (R)-mevalonate (EC 1.1.1.34; 1.1.1.34-RXN)
   enzyme: hydroxymethylglutaryl-CoA reductase, encoded by PH02Gene11137, PH02Gene12621, PH02Gene16789, PH02Gene04633, PH02Gene07047, PH02Gene25183, PH02Gene36304, PH02Gene50283
4. (R)-mevalonate + ATP <=> H+ + (R)-5-phosphomevalonate + ADP (EC 2.7.1.36; MEVALONATE-KINASE-RXN)
   enzyme: mevalonate kinase, encoded by PH02Gene37510, PH02Gene01687
5. (R)-5-phosphomevalonate + ATP <=> (R)-mevalonate diphosphate + ADP (EC 2.7.4.2; PHOSPHOMEVALONATE-KINASE-RXN)
   enzyme: phosphomevalonate kinase, encoded by PH02Gene03556, PH02Gene14103, PH02Gene21321, PH02Gene32702, PH02Gene37737
6. (R)-mevalonate diphosphate + ATP => phosphate + CO2 + 3-methylbut-3-en-1-yl diphosphate + ADP (EC 4.1.1.33; DIPHOSPHOMEVALONTE-DECARBOXYLASE-RXN)
   enzyme: diphosphomevalonate decarboxylase, encoded by PH02Gene20453, PH02Gene32245, PH02Gene03038, PH02Gene22749, PH02Gene47371, PH02Gene01632, PH02Gene48826, PH02Gene06879
7. 3-methylbut-3-en-1-yl diphosphate <=> prenyl diphosphate (EC 5.3.3.2; IPPISOM-RXN)
   enzyme: isopentenyl-diphosphate Delta-isomerase, encoded by PH02Gene21227, PH02Gene49524, PH02Gene08685, PH02Gene44781, PH02Gene41614

Genes (40): PH02Gene13285, PH02Gene24433, PH02Gene48866, PH02Gene18739, PH02Gene19660, PH02Gene21584, PH02Gene07204, PH02Gene17684, PH02Gene00923, PH02Gene16160, PH02Gene37687, PH02Gene17091, PH02Gene11137, PH02Gene12621, PH02Gene16789, PH02Gene04633, PH02Gene07047, PH02Gene25183, PH02Gene36304, PH02Gene50283, PH02Gene37510, PH02Gene01687, PH02Gene03556, PH02Gene14103, PH02Gene21321, PH02Gene32702, PH02Gene37737, PH02Gene20453, PH02Gene32245, PH02Gene03038, PH02Gene22749, PH02Gene47371, PH02Gene01632, PH02Gene48826, PH02Gene06879, PH02Gene21227, PH02Gene49524, PH02Gene08685, PH02Gene44781, PH02Gene41614

Identifier: PWY-922
Synonyms: isoprenoid pathway; MVA pathway; isopentenyl diphosphate biosynthesis; dimethylallyl diphosphate biosynthesis
Pathway class: Mevalonate Pathways
Part of: superpathway of geranylgeranyldiphosphate biosynthesis I (via mevalonate)
Linked pathways: 3-methylbut-3-en-1-yl diphosphate -> geranyl diphosphate biosynthesis; acetyl-CoA -> pyruvate decarboxylation to acetyl CoA; prenyl diphosphate -> trans, trans-farnesyl diphosphate biosynthesis; (2E,6E)-farnesyl diphosphate -> superpathway of ergosterol biosynthesis I
Evidence in the reference record: computational

Summary (from the reference record of this pathway):
General Information: The biosynthesis of 3-methylbut-3-en-1-yl diphosphate (IPP) occurs via two distinct routes: the mevalonate pathway I (MVA pathway, this pathway) and the methylerythritol phosphate pathway I (MEP pathway). In the former, IPP is synthesized from the condensation of three acetyl-CoA molecules; General background: The biosynthesis of isopentenyl pyrophosphate (IPP) occurs via two distinct routes: the mevalonate pathway (MVA pathway, this pathway) and the methylerythritol phosphate pathway I (MEP pathway) [PMID 10584331]. In the former, IPP is synthesized from the condensation of three acetyl-CoA molecules; in contrast the MEP pathway occurs via the condensation of pyruvate and D-glyceraldehyde 3-phosphate. For many years, the MVA pathway was considered to be the sole source of IPP in all living organisms, however, several inconsistencies led to the discovery of the MEP pathway in bacteria and plants. In the latter the MVA pathway is located in the cytosol whilst the MEP pathway is found in plastids [PMID 12735695]. In eukaryotic cells, the mevalonate pathway leads to phytosterol biosynthesis (plants), superpathway of ergosterol biosynthesis I and dolichols via the formation of farnesyl diphosphate (FPP). IPP from this pathway is also used to synthesize cytosolic geranylgeranyl diphosphate (GGPP) which is used (along with FPP) for the prenylation of proteins. In plants, the mevalonate pathway is also a source of isoprene units for the biosynthesis of a variety of terpenoids (cytokinins, brassinosteroids, sesquiterpenes, polyprenoids). However, the MVA pathway appears not to function independently from the MEP pathway but rather interacts through metabolic cross-talk [PMID 12736259]. About the pathway: This pathway described as mevalonat pathway displays the enzymatic steps that lead to mevalonate and the further conversion towards dimethylallyl pyrophosphate (DMPP) one of the crucial intermediates that give rise to several terpenoid and plant hormone pathways. Most of the enzymes characterized in Arabidopsis thaliana from this pathway have been demonstrated to be fully functional, largely through functional complementation of bacterial and yeast mutant strains. The first enzyme of the pathway, i.e. acetoacetyl (AcAc)-CoA thiolase (AACT; EC 2.3.1.9) that catalyzes the condensation of two acetyl-CoA to form acetoacetyl-CoA has not yet been identified in Arabidopsis. The following enzyme hydroxymethylglutaryl-CoA synthase (HMGS) catalyzes the formation of the thermodynamically favourable aldol condensation of one molecule of AcAc-CoA with acetyl-CoA to form one molecule of S-HMG-CoA [PMID 8566777]. The proposal that the conversion from acetyl-CoA to hydroxymethylglutaryl-CoA comprising two enzymatic steps is carried out by a single enzyme [PMID 1685759] [PMID 8123686] was not confirmed as the yeast mutant deficient in acetoacetyl-CoA thiolase could not be functionally complemented. The isolation and characterization of hydroxymethylglutaryl-CoA synthase from Brassica juncea indicates that those conversions are conducted by two independent proteins [PMID 15233626]. The last enzymatic step to form mevalonate is accomplished by hydroxymethylglutaryl-CoA (HMG-CoA) reductase, which are encoded in Arabidopsis by two genes HMG1 and HMG2 from which HMG1 forms two isoforms, HMGR1S and HMGR1L [PMID 10333388]. The enzyme is located within the Endoplasmatic Reticulum (ER) but has also been found within new and so far unidentified vesicular structures in the cytoplasm and within the vacuole of differentiated cotyledon cells [PMID 15618432]. The remaining steps towards DMPP comprise two phosphorylation steps to convert mevalonate to mevalonate-5-diphosphate [PMID 7958957] [PMID 10794536]. Following the ATP-dependent decarboxylation of mevalonate-5-diphosphate to generate isopentenyl-pyrophosphate (IPP) [PMID 10344201] the final enzyme of the pathway, isopentenyl-diphosphate delta-isomerase encoded by two genes (IPP1, IPP2) forms dimethylallyl pyrophosphate (DMPP) [PMID 9484444].
